Pathway: RNA polymerase - Procambarus clarkii (red swamp crayfish)
KEGG pathway pcla03020
Organism: Procambarus clarkii (red swamp crayfish) (Eukaryotes > Animals > other Arthropods > Crustaceans)
Genes are placed on KEGG's reference pathway by orthology. The organism may not use every step.
Class: Genetic Information Processing > Transcription

[Genes]
- Polr1H (123771930): DNA-directed RNA polymerase I subunit RPA12 [K03000]
- Polr2J (123760853): DNA-directed RNA polymerase II subunit RPB11 [K03008]
- Polr2B (123764745): DNA-directed RNA polymerase II subunit RPB2 [K03010; EC 2.7.7.6]
- 123762619: DNA-directed RNA polymerase II subunit RPB3 isoform X1 [K03011]
- Polr2E (123760253): DNA-directed RNA polymerases I, II, and III subunit RPABC1 [K03013]
- 123767092: DNA-directed RNA polymerases I, II, and III subunit RPABC2 [K03014]
- Polr2G (123767131): DNA-directed RNA polymerase II subunit RPB7 [K03015]
- Polr2H (123755424): DNA-directed RNA polymerases I, II, and III subunit RPABC3 [K03016]
- Polr3A (123765767): DNA-directed RNA polymerase III subunit RPC1 [K03018; EC 2.7.7.6]
- Polr3K (123761026): DNA-directed RNA polymerase III subunit RPC11 [K03019]
- Polr1D (123769819): DNA-directed RNA polymerases I and III subunit RPAC2 [K03020]
- Polr3B (123764710): DNA-directed RNA polymerase III subunit RPC2 [K03021; EC 2.7.7.6]
- Polr3H (123762230): DNA-directed RNA polymerase III subunit RPC8 [K03022]
- Polr3C (123759446): DNA-directed RNA polymerase III subunit RPC3 [K03023]
- 123760374: DNA-directed RNA polymerase III subunit RPC7 [K03024]
- Polr3F (123760999): DNA-directed RNA polymerase III subunit RPC6 [K03025]
- Polr3D (123755881): DNA-directed RNA polymerase III subunit RPC4 [K03026]
- Polr1C (123754915): DNA-directed RNA polymerases I and III subunit RPAC1 [K03027]
- 123746122: DNA-directed RNA polymerase II subunit GRINL1A [K21987]
- 123747278: DNA-directed RNA polymerase III subunit RPC9 [K25304]
